Organism: Bos taurus

Receptors in cell-cell communication lists:
- INSR: listed by ConnectomeDB2025; inferred from the human pair; PMID 7906861
- TLR4 (Toll-like receptor 4): listed by ConnectomeDB2025; inferred from the human pair; PMID 22842477

Ligand: AHSG
Protein name: Alpha-2-HS-glycoprotein